Carbohydrate-active enzymes of one genome, by CAZy family (locus or protein name [GenBank protein]).
Glycoside Hydrolases (GH) in 41 proteins; GlycosylTransferases (GT) in 48 proteins; Carbohydrate Esterases (CE) in 5 proteins; Carbohydrate-Binding Modules (CBM) in 4 proteins

GH1 (2): RE943_26800 [BCN69207.1]; RE943_20870 [BCN68614.1]
GH3 (2): RE943_10800 [BCN67607.1]; RE943_41160 [BCN70643.1]
GH5 (3): RE943_38290 [BCN70356.1]; RE943_11070 [BCN67634.1]; RE943_13980 [BCN67925.1]
GH13 (3): RE943_30200 [BCN69547.1]; RE943_17950 (GlgE) [BCN68322.1]; RE943_27440 (TreY) [BCN69271.1]
GH15 (2): RE943_06750 [BCN67202.1]; RE943_29580 [BCN69485.1]
GH19 (1): RE943_23070 [BCN68834.1]
GH23 (2): RE943_47450 [BCN71272.1]; RE943_47710 [BCN71298.1]
GH25 (1): RE943_46740 [BCN71201.1]
GH43 (1): RE943_13630 [BCN67890.1]
GH57 (1): RE943_31780 [BCN69705.1]
GH63 (1): RE943_46750 [BCN71202.1]
GH65 (3): RE943_21950 [BCN68722.1]; RE943_23990 [BCN68926.1]; RE943_25040 [BCN69031.1]
GH76 (1): RE943_39800 [BCN70507.1]
GH183 (3): RE943_40990 [BCN70626.1]; RE943_47030 [BCN71230.1]; RE943_30560 [BCN69583.1]
GHnc (11): RE943_12390 [BCN67766.1]; RE943_46680 [BCN71195.1]; RE943_13190 [BCN67846.1]; RE943_09900 [BCN67517.1]; RE943_37860 [BCN70313.1]; RE943_14790 [BCN68006.1]; RE943_25310 [BCN69058.1]; RE943_12960 [BCN67823.1]; RE943_12400 (RpfB) [BCN67767.1]; RE943_32660 [BCN69793.1]; RE943_14240 [BCN67951.1]
GHnc+CBM50 (1): RE943_20170 [BCN68544.1]
GT1 (1): RE943_19860 [BCN68513.1]
GT2 (13): RE943_02330 [BCN66760.1]; RE943_02940 [BCN66821.1]; RE943_36160 [BCN70143.1]; RE943_09760 [BCN67503.1]; RE943_45750 [BCN71102.1]; RE943_40930 [BCN70620.1]; RE943_46690 [BCN71196.1]; RE943_33730 [BCN69900.1]; RE943_02340 [BCN66761.1]; RE943_08120 [BCN67339.1]; RE943_27980 [BCN69325.1]; RE943_02360 (Glft1) [BCN66763.1]; RE943_01790 (Glft2) [BCN66706.1]
GT4 (9): RE943_31790 [BCN69706.1]; RE943_28190 (PimB) [BCN69346.1]; RE943_20940 [BCN68621.1]; RE943_37880 (MshA) [BCN70315.1]; RE943_14710 [BCN67998.1]; RE943_26050 [BCN69132.1]; RE943_40680 [BCN70595.1]; RE943_41250 [BCN70652.1]; RE943_26890 (fragment) [BCN69216.1]
GT20 (2): RE943_09810 (Otsa_2) [BCN67508.1]; RE943_07840 (Otsa_1) [BCN67311.1]
GT26 (1): RE943_40690 [BCN70596.1]
GT28 (1): RE943_27820 (MurG) [BCN69309.1]
GT35 (1): RE943_17960 [BCN68323.1]
GT39 (1): RE943_12300 [BCN67757.1]
GT51 (4): RE943_04900 [BCN67017.1]; RE943_46520 (Pona1_2) [BCN71179.1]; RE943_46570 (Pona1_3) [BCN71184.1]; RE943_46380 (Pona1_1) [BCN71165.1]
GT53 (3): RE943_17560 [BCN68283.1]; RE943_01930 [BCN66720.1]; RE943_01940 [BCN66721.1]
GT81 (1): RE943_14660 (GpgS) [BCN67993.1]
GT85 (1): RE943_02050 [BCN66732.1]
GT87 (3): RE943_14330 (PimE) (fragment) [BCN67960.1]; RE943_39150 [BCN70442.1]; RE943_28080 [BCN69335.1]
GT89 (1): RE943_01820 [BCN66709.1]
GT119 (4): RE943_03400 [BCN66867.1]; RE943_27830 (FtsW) [BCN69310.1]; RE943_00250 [BCN66552.1]; RE943_11300 [BCN67657.1]
GTnc (2): RE943_21920 [BCN68719.1]; RE943_26870 [BCN69214.1]
CE1 (3): RE943_20990 [BCN68626.1]; RE943_01830 [BCN66710.1]; RE943_09270 [BCN67454.1]
CE14 (2): RE943_14390 (MshB) [BCN67966.1]; RE943_13230 (McA) [BCN67850.1]
CBM48+GH13 (3): RE943_27430 [BCN69270.1]; RE943_27460 (TreZ) [BCN69273.1]; RE943_17940 (GlgB) [BCN68321.1]

The entry described above is Prescottella equi JCM94-3.